MapMan bin: Protein biosynthesis > ribosome biogenesis > large ribosomal subunit (LSU) > LSU proteome > component eL21
Species: Cucumis sativus
Database: MapMan bin assignment (MapMan store resource 536)
Identifier: 17.1.2.1.22
Parent bin: Protein biosynthesis > ribosome biogenesis > large ribosomal subunit (LSU) > LSU proteome

Genes assigned to this bin (2):
- csav3_3g038560
- csav3_7g005620
